# Linoleic acid metabolism - Austrofundulus limnaeus (annual killifish)
KEGG pathway alim00591
Organism: Austrofundulus limnaeus (annual killifish) (Eukaryotes > Animals > Fishes > other Teleostei)
The steps and any description are KEGG's general ones. This genome's genes are matched to them by orthology.
Class: Metabolism > Lipid metabolism

Reactions
  Phosphatidylcholine => Linoleate. Phosphatidylcholine + H2O <=> 1-Acyl-sn-glycero-3-phosphocholine + Linoleate (R07064, EC 3.1.1.4). Catalysed by secretory phospholipase A2: 106511958, pla2g1b (106513578), pla2g12b (106515935), pla2g12a (106517070), 106520127, 106521129, 106525211, 106526913, pla2g10 (106528583), proca1 (106528850), 106529959, 106529961, 106532685, 106537396; phospholipase B1, membrane-associated: 106518443, 106525691; cytosolic phospholipase A2: pla2g4ab (106516826), 106529930, 106529932; calcium-independent phospholipase A2: pla2g6 (106522507); HRAS-like suppressor 3: 106536320.
  Linoleate => 9(10)-EpOME. Linoleate + Oxygen + NADPH + H+ <=> 9(10)-EpOME + NADP+ + H2O (R07055, EC 1.14.14.1). Catalysed by cytochrome P450 family 2 subfamily J: 106517296, 106517297, 106517298; cytochrome P450 family 3 subfamily A: 106515376, 106519642.
  Linoleate => 12(13)-EpOME. Linoleate + Oxygen + NADPH + H+ <=> 12(13)-EpOME + NADP+ + H2O (R07056, EC 1.14.14.1). Catalysed by cytochrome P450 family 2 subfamily J: 106517296, 106517297, 106517298; cytochrome P450 family 3 subfamily A: 106515376, 106519642.
